# Glycolysis / Gluconeogenesis - Candidatus Thiothrix singaporensis
KEGG pathway this00010
Organism: Candidatus Thiothrix singaporensis (Prokaryotes > Bacteria > other Gammaproteobacteria > Thiothrix)
Genes are placed on KEGG's reference pathway by orthology. The organism may not use every step.
Class: Metabolism > Carbohydrate metabolism

Glycolysis is the process of converting glucose into pyruvate and generating small amounts of ATP (energy) and NADH (reducing power). It is a central pathway that produces important precursor metabolites: six-carbon compounds of glucose-6P and fructose-6P and three-carbon compounds of glycerone-P, glyceraldehyde-3P, glycerate-3P, phosphoenolpyruvate, and pyruvate. Acetyl-CoA, another important precursor metabolite, is produced by oxidative decarboxylation of pyruvate. When the enzyme genes of this pathway are examined in completely sequenced genomes, the reaction steps of three-carbon compounds from glycerone-P to pyruvate form a conserved core module, which is found in almost all organisms and which sometimes contains operon structures in bacterial genomes. Gluconeogenesis is a synthesis pathway of glucose from noncarbohydrate precursors. It is essentially a reversal of glycolysis with minor variations of alternative paths.

## Glycolysis (Embden-Meyerhof pathway), glucose => pyruvate (module M00001, complete in this genome)
(1) alpha-D-Glucose => alpha-D-Glucose 6-phosphate. ATP + alpha-D-Glucose <=> ADP + alpha-D-Glucose 6-phosphate (R01786, EC 2.7.1.2). Catalysed by glucokinase: HZT40_19865, glk (HZT40_12860). Alternatively: Polyphosphate + alpha-D-Glucose <=> Polyphosphate + alpha-D-Glucose 6-phosphate (R02189, EC 2.7.1.63). Catalysed by polyphosphate glucokinase: HZT40_06990.
(2) alpha-D-Glucose 6-phosphate <=> D-Fructose 6-phosphate (R13199, EC 5.3.1.9). Catalysed by glucose-6-phosphate isomerase: pgi (HZT40_19860).
(3) D-Fructose 6-phosphate => D-Fructose 1,6-bisphosphate. ATP + D-Fructose 6-phosphate <=> ADP + D-Fructose 1,6-bisphosphate (R00756, EC 2.7.1.11). Catalysed by ATP-dependent phosphofructokinase / diphosphate-dependent phosphofructokinase: HZT40_21265.
(4) D-Fructose 1,6-bisphosphate <=> Glycerone phosphate + D-Glyceraldehyde 3-phosphate (R01068, EC 4.1.2.13). Catalysed by fructose-bisphosphate aldolase, class II: HZT40_22200.
(5) Glycerone phosphate <=> D-Glyceraldehyde 3-phosphate. D-Glyceraldehyde 3-phosphate <=> Glycerone phosphate (R01015, EC 5.3.1.1). Catalysed by triosephosphate isomerase (TIM): HZT40_16410.
(6) D-Glyceraldehyde 3-phosphate <=> 3-Phospho-D-glyceroyl phosphate. D-Glyceraldehyde 3-phosphate + Orthophosphate + NAD+ <=> 3-Phospho-D-glyceroyl phosphate + NADH + H+ (R01061, EC 1.2.1.12). Catalysed by glyceraldehyde 3-phosphate dehydrogenase (phosphorylating): gap (HZT40_22215).
(7) 3-Phospho-D-glyceroyl phosphate <=> 3-Phospho-D-glycerate. ATP + 3-Phospho-D-glycerate <=> ADP + 3-Phospho-D-glyceroyl phosphate (R01512, EC 2.7.2.3). Catalysed by phosphoglycerate kinase: HZT40_22210.
(8) 3-Phospho-D-glycerate <=> 2-Phospho-D-glycerate. 2-Phospho-D-glycerate <=> 3-Phospho-D-glycerate (R01518, EC 5.4.2.12). Catalysed by 2,3-bisphosphoglycerate-independent phosphoglycerate mutase: HZT40_20180.
(9) 2-Phospho-D-glycerate <=> Phosphoenolpyruvate. 2-Phospho-D-glycerate <=> Phosphoenolpyruvate + H2O (R00658, EC 4.2.1.11). Catalysed by enolase 1/2/3: eno (HZT40_05525).
(10) Phosphoenolpyruvate => Pyruvate. ATP + Pyruvate <=> ADP + Phosphoenolpyruvate (R00200, EC 2.7.1.40). Catalysed by pyruvate kinase: pyk (HZT40_22205), pyk (HZT40_06980).

## Pyruvate oxidation, pyruvate => acetyl-CoA (module M00307, complete in this genome)
(1) Pyruvate + Thiamin diphosphate => 2-(alpha-Hydroxyethyl)thiamine diphosphate. Pyruvate + Thiamin diphosphate <=> 2-(alpha-Hydroxyethyl)thiamine diphosphate + CO2 (R00014, EC 1.2.4.1). Catalysed by pyruvate dehydrogenase E1 component: aceE (HZT40_18175), aceE (HZT40_07375).
(2) 2-(alpha-Hydroxyethyl)thiamine diphosphate + Enzyme N6-(lipoyl)lysine <=> [Dihydrolipoyllysine-residue acetyltransferase] S-acetyldihydrolipoyllysine + Thiamin diphosphate (R03270, EC 1.2.4.1). Catalysed by pyruvate dehydrogenase E1 component: aceE.
(3) [Dihydrolipoyllysine-residue acetyltransferase] S-acetyldihydrolipoyllysine <=> Acetyl-CoA + Enzyme N6-(dihydrolipoyl)lysine. Acetyl-CoA + Enzyme N6-(dihydrolipoyl)lysine <=> CoA + [Dihydrolipoyllysine-residue acetyltransferase] S-acetyldihydrolipoyllysine (R02569, EC 2.3.1.12). Catalysed by pyruvate dehydrogenase E2 component (dihydrolipoyllysine-residue acetyltransferase): HZT40_18170.
* Alternative to steps 1-3: Pyruvate => Acetyl-CoA. Pyruvate + CoA + NAD+ <=> Acetyl-CoA + CO2 + NADH + H+ (R00209, EC 1.2.1.104). Catalysed by pyruvate dehydrogenase E1 component: aceE; dihydrolipoyl dehydrogenase: lpdA (HZT40_18165), lpdA (HZT40_08380); pyruvate dehydrogenase E2 component (dihydrolipoyllysine-residue acetyltransferase): HZT40_18170. Alternatively: 2 Reduced ferredoxin + Acetyl-CoA + CO2 + 2 H+ <=> 2 Oxidized ferredoxin + Pyruvate + CoA (R01196, EC 1.2.7.1). Catalysed by pyruvate ferredoxin oxidoreductase alpha subunit: HZT40_18150; pyruvate-ferredoxin/flavodoxin oxidoreductase: HZT40_19140. Alternatively: Pyruvate + CoA + Oxidized flavodoxin <=> Acetyl-CoA + CO2 + Reduced flavodoxin (R10866, EC 1.2.8.1). Catalysed by pyruvate-ferredoxin/flavodoxin oxidoreductase: HZT40_19140.
(4) Enzyme N6-(dihydrolipoyl)lysine <=> Enzyme N6-(lipoyl)lysine. Enzyme N6-(dihydrolipoyl)lysine + NAD+ <=> Enzyme N6-(lipoyl)lysine + NADH + H+ (R07618, EC 1.8.1.4). Catalysed by dihydrolipoyl dehydrogenase: lpdA.

## Further reactions
* Oxaloacetate => Phosphoenolpyruvate. ATP + Oxaloacetate <=> ADP + Phosphoenolpyruvate + CO2 (R00341, EC 4.1.1.49). Catalysed by phosphoenolpyruvate carboxykinase (ATP): pckA (HZT40_07175).
* beta-D-Glucose => beta-D-Glucose 6-phosphate. ATP + beta-D-Glucose <=> ADP + beta-D-Glucose 6-phosphate (R01600, EC 2.7.1.2). Catalysed by glucokinase: HZT40_19865, glk.
* beta-D-Glucose => beta-D-Glucose 6-phosphate. Polyphosphate + beta-D-Glucose <=> Polyphosphate + beta-D-Glucose 6-phosphate (R02187, EC 2.7.1.63). Catalysed by polyphosphate glucokinase: HZT40_06990.
* alpha-D-Glucose 6-phosphate <=> beta-D-Glucose 6-phosphate (R02739, EC 5.1.3.15, 5.3.1.9). Catalysed by glucose-6-phosphate 1-epimerase: HZT40_08225; glucose-6-phosphate isomerase: pgi.
* alpha-D-Glucose 6-phosphate <=> beta-D-Fructose 6-phosphate (R02740, EC 5.3.1.9). Catalysed by glucose-6-phosphate isomerase: pgi.
* D-Fructose 6-phosphate <=> D-Fructose 1,6-bisphosphate. Diphosphate + D-Fructose 6-phosphate <=> Orthophosphate + D-Fructose 1,6-bisphosphate (R00764, EC 2.7.1.90). Catalysed by ATP-dependent phosphofructokinase / diphosphate-dependent phosphofructokinase: HZT40_21265.
* Pyruvate <=> Phosphoenolpyruvate. ATP + Pyruvate + H2O <=> AMP + Phosphoenolpyruvate + Orthophosphate (R00199, EC 2.7.9.2). Catalysed by pyruvate, water dikinase: ppsA (HZT40_03760).
* Pyruvate <=> Phosphoenolpyruvate. ATP + Pyruvate + Orthophosphate <=> AMP + Phosphoenolpyruvate + Diphosphate (R00206, EC 2.7.9.1). Catalysed by pyruvate, orthophosphate dikinase: HZT40_05620.
* Acetate => Acetyl-CoA. ATP + Acetate + CoA <=> AMP + Diphosphate + Acetyl-CoA (R00235, EC 6.2.1.1). Catalysed by acetyl-CoA synthetase: acs (HZT40_15980).
* Acetaldehyde <=> Acetate. Acetaldehyde + NADP+ + H2O <=> Acetate + NADPH + H+ (R00711, EC 1.2.1.-). Catalysed by aldehyde dehydrogenase: HZT40_21965.
* Ethanol <=> Acetaldehyde. Ethanol + NAD+ <=> Acetaldehyde + NADH + H+ (R00754, EC 1.1.1.1). Catalysed by S-(hydroxymethyl)glutathione dehydrogenase / alcohol dehydrogenase: HZT40_06350.
* D-Glucose 1-phosphate <=> alpha-D-Glucose 6-phosphate (R00959, EC 5.4.2.2). Catalysed by phosphoglucomutase: HZT40_13800.
* Ethanol <=> Acetaldehyde. Ethanol + 2 Ferricytochrome c <=> 2 Ferrocytochrome c + Acetaldehyde + 2 H+ (R05198, EC 1.1.2.8). Catalysed by alcohol dehydrogenase (cytochrome c): HZT40_22070.

## Compounds on the reference map, across all species
Pyruvate; Acetyl-CoA; D-Glucose; Acetate; Oxaloacetate; Thiamin diphosphate; Phosphoenolpyruvate; Acetaldehyde; D-Fructose 6-phosphate; D-Glucose 1-phosphate; Glycerone phosphate; D-Glyceraldehyde 3-phosphate; (S)-Lactate; 3-Phospho-D-glycerate; beta-D-Glucose; 3-Phospho-D-glyceroyl phosphate; alpha-D-Glucose; D-Fructose 1,6-bisphosphate; Ethanol; 2-Phospho-D-glycerate; alpha-D-Glucose 6-phosphate; 2,3-Bisphospho-D-glycerate; beta-D-Glucose 6-phosphate; Salicin; 2-(alpha-Hydroxyethyl)thiamine diphosphate; Arbutin; Arbutin 6-phosphate; Salicin 6-phosphate; Enzyme N6-(lipoyl)lysine; Enzyme N6-(dihydrolipoyl)lysine; [Dihydrolipoyllysine-residue acetyltransferase] S-acetyldihydrolipoyllysine

## Modules complete in this genome
* Glycolysis, core module involving three-carbon compounds (M00002)
* Glycolysis (Embden-Meyerhof pathway), glucose => pyruvate (M00001)
* Pyruvate oxidation, pyruvate => acetyl-CoA (M00307)

## Related pathways
* Citrate cycle (TCA cycle); Pentose phosphate pathway; Starch and sucrose metabolism; Pyruvate metabolism; Propanoate metabolism; Carbon fixation by Calvin cycle
